# MYL2
Organism: Homo sapiens
Evidence: text mining, prediction, high-throughput screens or automatic expansion of pathway diagrams; not curated as such by hand
Identifier: P10916
Protein name: Myosin regulatory light chain 2, ventricular/cardiac muscle isoform

Text-mined or predicted regulation:
AURKB (Aurora kinase B) acts on MYL2 [RLIMS-P; PMID 25412762]
MYOD1 (Myoblast determination protein 1) induces transcription of MYL2 [ExTRI; PMID 1581290, 8589760]
HESX1 (Homeobox expressed in ES cells 1) induces transcription of MYL2 [ExTRI; PMID 8589450]
HEY2 (Hairy/enhancer-of-split related with YRPW motif protein 2) induces transcription of MYL2 [ExTRI; PMID 23725765]
JUN (Transcription factor Jun) induces transcription of MYL2 [GEREDB; PMID 11269656]
JUNB (Transcription factor JunB) induces transcription of MYL2 [GEREDB; PMID 11269656]
MEF2A (Myocyte-specific enhancer factor 2A) induces transcription of MYL2 [ENCODE-distal, ExTRI; PMID 8321243]
NFATC4 (Nuclear factor of activated T-cells, cytoplasmic 4) induces transcription of MYL2 [ExTRI; PMID 15272022]
NFKB2 (Nuclear factor NF-kappa-B p100 subunit) induces transcription of MYL2 [ExTRI; PMID 15492011]
PPARA (Peroxisome proliferator-activated receptor alpha) induces transcription of MYL2 [GEREDB; PMID 17951219]
RLF (Zinc finger protein Rlf) induces transcription of MYL2 [ExTRI; PMID 11847222]
SP4 (Transcription factor Sp4) induces transcription of MYL2 [ExTRI; PMID 8321243]
TBX5 (T-box transcription factor TBX5) induces transcription of MYL2 [ExTRI; PMID 23725765]
Transcription factors without a cited paper, each regulates transcription of MYL2: BATF, BCL11A, BCL3, CHD2, E2F6, EBF1, EP300, HDAC2, IRF4, MAX, MEF2C, NANOG, NFKB1, PAX5, PBX3, POU2F2, POU5F1, RAD21, RXRA, SMC3, SP1, SPI1, TAF1, TBP, TCF12, USF2, YY1, ZEB1 [ENCODE-distal]; CTCF, EGR1 [ENCODE-distal, PAZAR, DoRothEA confidence D]; ESR1, FOXA1, GATA2, GATA3, TFAP2C, TP53 [PAZAR, DoRothEA confidence D]
Phosphorylation at Ser15 by PKM [RLIMS-P; PMID 25412762]
Phosphorylation at Ser19 by MYLK [Sparser; PMID 30503337]; MYLK3 [RLIMS-P; PMID 27735862]
Phosphorylation at Tyr118 by AURKB [RLIMS-P; PMID 25412762]